GMP biosynthesis via salvage pathway in Vibrio ziniensis

Class: Purine metabolism. Proteins placed by automatic annotation (unreviewed entries).

Sub-pathway: GMP from guanine
Step 1 of 1: hypoxanthine phosphoribosyltransferase (EC 2.4.2.8); xanthine phosphoribosyltransferase (EC 2.4.2.22). Genes: gpt (G5S32_11335, A0A6G7CKB7)
  IMP + diphosphate = hypoxanthine + 5-phospho-alpha-D-ribose 1-diphosphate [RHEA:17973]
  GMP + diphosphate = guanine + 5-phospho-alpha-D-ribose 1-diphosphate [RHEA:25424]
  XMP + diphosphate = xanthine + 5-phospho-alpha-D-ribose 1-diphosphate [RHEA:10800]

Not placed at a step:
Member: inosine kinase (EC 2.7.1.73). Genes: gsk (G5S32_09030, A0A6G7CMC5)
  inosine + ATP = IMP + ADP + H(+) [RHEA:21140]
  guanosine + ATP = GMP + ADP + H(+) [RHEA:27710]
Member: inosine kinase (EC 2.7.1.73). Genes: gsk (G5S32_19370, A0A6G7CQ37)
  guanosine + ATP = GMP + ADP + H(+) [RHEA:27710]
  inosine + ATP = IMP + ADP + H(+) [RHEA:21140]
